Organism: Eucalyptus grandis
Source: EgrandisCyc enzyme list, placed on PMN pathways by enzyme name (computationally predicted pathway/genome database)

Reaction steps:
1. 5-phospho-α-D-ribose 1-diphosphate + uracil => diphosphate + UMP (EC 2.4.2.9)
   enzyme: uracil phosphoribosyltransferase, encoded by Eucgr.B02718, Eucgr.F03667, Eucgr.F02018, Eucgr.I01725, Eucgr.J02325

Genes (5): Eucgr.B02718, Eucgr.F03667, Eucgr.F02018, Eucgr.I01725, Eucgr.J02325

The pathway described above is: pyrimidine nucleobases salvage I

Identifier: PWY-7183
Synonyms: uracil salvage
Pathway class: Pyrimidine Nucleotide Salvage
Part of: superpathway of pyrimidine ribonucleosides salvage; superpathway of pyrimidine nucleobases salvage
Linked pathways: UMP -> UTP and CTP de novo biosynthesis
Evidence in the reference record: experimental

Summary (from the reference record of this pathway):
General Background The essential ribonucleoside triphosphates (UTP and CTP) can be synthesized either de novo (see superpathway of pyrimidine ribonucleotides de novo biosynthesis) or by utilizing free pyrimidine bases (uracil and cytosine) or their nucleosides (uridine and cytidine) by importing them from the environment. Both free bases and nucleosides can be imported into the cell by specialized transporters [PMID 8982282, 22616996, 22857534]. On the other hand, nucleotides (which are phosphorylated) can not be imported due to their negative charge, and thus can not be salvaged from the environment. Salvage is very important for many types of organisms and cells. Studies with the plant Arabidopsis thaliana showed that uracil salvage is necessary for early development [PMID 19563437] and that uridine salvage plays a crucial role in photoassimilate allocation and partioning [PMID 21828290]. The inability to salvage uracil caused a light-dependent dramatic pale-green to albino phenotype, dwarfism and the inability to produce viable progeny in loss-of-function mutants [PMID 19563437]. In mammals it is generally accepted that only the liver and kidney maintain de novo pyrimidine and purine synthesis, and supply other tissues and organs, including the brain, with pyrimidine nucleosides (mainly uridine) and purine nucleosides and bases for nucleotide synthesis [PMID 11782482, 15772079, 16769123]. Any of the pyrimidine bases and pyrimidine nucleosides can in theory serve as a total source of pyrimidine for ribonucleoside triphosphates biosynthesis (and subsequently for deoxyribonucleoside triphosphates synthesis). It is well documented that yeast prefer to salvage nucleobases, while animals prefer the salvage of nucleosides. About This Pathway The key enzyme in the salvage of the pyrimidine nucleobase uracil is uracil phosphoribosyltransferase (UPRT) (EC 2.4.2.9), which transfers a phosphoribosyl group from 5-phospho-α-D-ribose 1-diphosphate (PRPP) to uracil, generating UMP in a single step. The enzyme is found in archaea, bacteria, lower eukaryotes and plants [PMID 16660311, 216696, 2189783, 8856065, 11773618, 14658380]. This pathway was shown to be the major route for uracil salvage in potato tubers [PMID 12244448]. Mammals lack the enzyme, and thereby are unable to perform the one-step salvage of uracil [PMID 15685165] and are limited to recycling pyrimidine nucleosides via uridine kinases (see pyrimidine ribonucleosides salvage I). Some archaea, bacteria and lower eukaryotes that possess the enzyme cytosine deaminase (EC 3.5.4.1) are also able to salvage exogenously supplied cytosine by converting it to uracil (see pyrimidine nucleobases salvage II).
